DNA replication - Streptomyces rectiverticillatus
KEGG pathway srk03030
Organism: Streptomyces rectiverticillatus (Prokaryotes > Bacteria > Actinomycetota > Streptomyces)
The steps and any description are KEGG's general ones. This genome's genes are matched to them by orthology.
Class: Genetic Information Processing > Replication and repair

Genes
* FGW37_06185: 3'-5' exonuclease [K02342; EC 2.7.7.7]
* FGW37_07745: DEDDh family exonuclease [K02342; EC 2.7.7.7]
* FGW37_25590: 3'-5' exonuclease [K02342; EC 2.7.7.7]
* dnaE (FGW37_08630): DNA polymerase III subunit alpha [K02337; EC 2.7.7.7]
* FGW37_17740: DNA polymerase III subunit gamma and tau [K02343; EC 2.7.7.7]
* FGW37_18050: DNA polymerase III subunit delta' [K02341; EC 2.7.7.7]
* holA (FGW37_10765): DNA polymerase III subunit delta [K02340; EC 2.7.7.7]
* FGW37_16585: DNA polymerase III subunit beta [K02338; EC 2.7.7.7]
* dnaB (FGW37_16755): replicative DNA helicase [K02314; EC 5.6.2.3]
* FGW37_10365: DNA primase [K02316; EC 2.7.7.101]
* FGW37_11310: single-stranded DNA-binding protein [K03111]
* FGW37_16730: single-stranded DNA-binding protein [K03111]
* FGW37_02945: ribonuclease HI [K03469; EC 3.1.26.4]
* FGW37_09790: bifunctional RNase H/acid phosphatase [K22316; EC 3.1.26.4, 3.1.3.73]
* FGW37_24445: ribonuclease HII [K03470; EC 3.1.26.4]
* polA (FGW37_08305): DNA polymerase I [K02335; EC 2.7.7.7]
* ligA (FGW37_23165): NAD-dependent DNA ligase LigA [K01972; EC 6.5.1.2]
